Pathway: Flagellar assembly - Schleiferilactobacillus harbinensis
KEGG pathway lhb02040
Organism: Schleiferilactobacillus harbinensis (Prokaryotes > Bacteria > Bacilli > Schleiferilactobacillus)
Derived from the reference map by orthology, which does not show that the pathway is active here.
Class: Cellular Processes > Cell motility

## Genes
  D1010_07200: hypothetical protein [K02413]
  rpoD (D1010_09215): RNA polymerase sigma factor RpoD [K03086]
  rpoN (D1010_15555): RNA polymerase factor sigma-54 [K03092]
